Pathway: Teichoic acid biosynthesis - Streptomyces bingchenggensis
KEGG pathway sbh00552
Organism: Streptomyces bingchenggensis (Prokaryotes > Bacteria > Actinomycetota > Streptomyces)
Projected from a reference pathway through KEGG orthologs, so not all of it need apply to this organism.
Class: Metabolism > Glycan biosynthesis and metabolism

[Reactions]
- di-trans,poly-cis-Undecaprenyl diphosphate => di-trans,poly-cis-Undecaprenyl phosphate. di-trans,poly-cis-Undecaprenyl diphosphate + H2O <=> di-trans,poly-cis-Undecaprenyl phosphate + Orthophosphate (R05627, EC 3.6.1.27). Catalysed by undecaprenyl-diphosphatase: SBI_08807; undecaprenyl-diphosphatase: SBI_05105.
- UDP-N-acetyl-D-glucosamine + di-trans,poly-cis-Undecaprenyl phosphate => N-Acetyl-alpha-D-glucosaminyl-diphospho-ditrans,octacis-undecaprenol. UDP-N-acetyl-D-glucosamine + di-trans,poly-cis-Undecaprenyl phosphate <=> N-Acetyl-alpha-D-glucosaminyl-diphospho-ditrans,octacis-undecaprenol + UMP (R12859, EC 2.7.8.33). Catalysed by UDP-GlcNAc:undecaprenyl-phosphate/decaprenyl-phosphate GlcNAc-1-phosphate transferase: SBI_03785.
- CDP-glycerol + 4-O-[(2R)-1-Glycerophospho]-N-acetyl-beta-D-mannosaminyl-(1->4)-N-acetyl-alpha-D-glucosaminyl-diphospho-ditrans,octacis-undecaprenol => PolyGroP-WTA. n CDP-glycerol + 4-O-[(2R)-1-Glycerophospho]-N-acetyl-beta-D-mannosaminyl-(1->4)-N-acetyl-alpha-D-glucosaminyl-diphospho-ditrans,octacis-undecaprenol <=> n CMP + PolyGroP-WTA (R12861, EC 2.7.8.12). Catalysed by CDP-glycerol glycerophosphotransferase: SBI_06508.
- (GlcNAc)1 (Gro)2 (ManNAc)1 (Rib-ol)1 (*)1 (P)3 (PP-Und)1 + UDP-N-acetyl-D-glucosamine => beta-O-GlcNAcylated WTA. n UDP-N-acetyl-D-glucosamine + G13173 <=> n UDP + beta-O-GlcNAcylated WTA (R12872, EC 2.4.1.355). Catalysed by poly(ribitol-phosphate) beta-N-acetylglucosaminyltransferase: SBI_06509.
